Riboflavin biosynthesis in Laccaria bicolor S238N-H82

Class: Cofactor biosynthesis. Proteins placed by automatic annotation (unreviewed entries).

Sub-pathway: 2-hydroxy-3-oxobutyl phosphate from D-ribulose 5-phosphate
Step 1 of 1: 3,4-dihydroxy-2-butanone-4-phosphate synthase (EC 4.1.99.12). Genes: LACBIDRAFT_229552 (B0CUB6)
  D-ribulose 5-phosphate = (2S)-2-hydroxy-3-oxobutyl phosphate + formate + H(+) [RHEA:18457]

Sub-pathway: riboflavin from 2-hydroxy-3-oxobutyl phosphate and 5-amino-6-(D-ribitylamino)uracil
Step 1 of 2: 6,7-dimethyl-8-ribityllumazine synthase (EC 2.5.1.78). Genes: LACBIDRAFT_182050 (B0CSX9)
  (2S)-2-hydroxy-3-oxobutyl phosphate + 5-amino-6-(D-ribitylamino)uracil = 6,7-dimethyl-8-(1-D-ribityl)lumazine + phosphate + 2 H2O + H(+) [RHEA:26152]
